Zbtb10
Organism: Rattus norvegicus (translated from human by orthology)
Identifier: A0A0G2K3H8

Regulation collected from pathway and interaction resources:
1. A6J4J4 acts on Zbtb10 [SPIKE; PMID 17525332]
2. E2f4 regulates transcription of Zbtb10 [HTRIdb; PMID 17531812]
3. Binding partners, no direction known: A0A0G2K557 [HINT, HuRI; PMID 33961781]